Organism: Triticum dicoccoides
Source: MapMan bin assignment (PLAZA 5.0)

Uroporphyrinogen III methyltransferase (2):
- TRIDC3AG034050
- TRIDC3BG038540

Sirohydrochlorin ferrochelatase (4):
TRIDC5AG009910, LOC119323554, LOC119307559, LOC119316492

MapMan bin: Coenzyme metabolism > tetrapyrrol biosynthesis > siroheme biosynthesis
Identifier: 7.12.3
Parent bin: Coenzyme metabolism > tetrapyrrol biosynthesis
Child terms with annotated genes: Coenzyme metabolism > tetrapyrrol biosynthesis > siroheme biosynthesis > uroporphyrinogen III methyltransferase (2); Coenzyme metabolism > tetrapyrrol biosynthesis > siroheme biosynthesis > sirohydrochlorin ferrochelatase (4)
